Organism: Natronosporangium hydrolyticum DSM 106523, genome GCF_016925615.1 (Actinomycetota); 4 of 5 orthologous groups of one pathway present.

- DeoD, Purine-nucleoside phosphorylase (COG0813; EC 2.4.2.1): JQS43_RS00880 (WP_239677145.1, 235 aa)
- XapA, Purine nucleoside phosphorylase (COG0005; EC 2.4.2.1): JQS43_RS20305 (WP_239675967.1, 260 aa)
- Apt, Adenine/guanine phosphoribosyltransferases (COG0503; EC 2.4.2.7): JQS43_RS12115 (WP_239679181.1, 185 aa)
- HptA, Hypoxanthine-guanine phosphoribosyltransferase (COG0634; EC 2.4.2.8): JQS43_RS24240 (WP_239676671.1, 191 aa)
Not found in this genome: Hpt1 (COG2236)

Pathway or system: Purine salvage.
